Methionine biosynthesis in Anaerobacillus isosaccharinicus NB2006

Genome GCF_001866075.3 (Bacilli); 8 of 10 orthologous groups present.

- ThrA, Homoserine dehydrogenase (COG0460; EC 1.1.1.3): AWH56_RS00980 (WP_071317970.1, 415 aa), AWH56_RS10955 (WP_071315995.1, 434 aa)
  (1) L-homoserine + NAD(+) = L-aspartate 4-semialdehyde + NADH + H(+). (2) L-homoserine + NADP(+) = L-aspartate 4-semialdehyde + NADPH + H(+)
- MetA, Homoserine O-succinyltransferase (COG1897; EC 2.3.1.46): AWH56_RS19115 (WP_182080960.1, 305 aa)
  L-homoserine + succinyl-CoA = O-succinyl-L-homoserine + CoA
- MetC, Cystathionine gamma-synthase (COG0626; EC 2.5.1.48): AWH56_RS09645 (WP_071315853.1, 380 aa), AWH56_RS17885 (WP_071316320.1, 397 aa), AWH56_RS25035 (WP_071319424.1, 383 aa), AWH56_RS25040 (WP_071319425.1, 374 aa)
  O-succinyl-L-homoserine + L-cysteine = L,L-cystathionine + succinate + H(+)
- MET17, O-acetylhomoserine sulfhydrylase (COG2873; EC 2.5.1.49): AWH56_RS00485 (WP_071317409.1, 428 aa)
  O-acetyl-L-homoserine + methanethiol = L-methionine + acetate + H(+)
- MetE, Methionine synthase II (cobalamin-independent) (COG0620; EC 2.1.1.14): AWH56_RS16295 (WP_071317092.1, 396 aa)
  5-methyltetrahydropteroyltri-L-glutamate + L-homocysteine = tetrahydropteroyltri-L-glutamate + L-methionine
- MetH1, Methionine synthase I (cobalamin-dependent), methyltransferase domain (COG0646; EC 2.1.1.13): AWH56_RS25025 (WP_071319422.1, 1145 aa), AWH56_RS25030 (WP_071319423.1, 615 aa)
  (6S)-5-methyl-5,6,7,8-tetrahydrofolate + L-homocysteine = (6S)-5,6,7,8-tetrahydrofolate + L-methionine
- MetH2, Methionine synthase I, cobalamin-binding domain (COG1410; EC 2.1.1.13): AWH56_RS25025 (WP_071319422.1, 1145 aa)
  (6S)-5-methyl-5,6,7,8-tetrahydrofolate + L-homocysteine = (6S)-5,6,7,8-tetrahydrofolate + L-methionine
- MetK, S-adenosylmethionine synthetase (COG0192; EC 2.5.1.6): AWH56_RS13445 (WP_071318221.1, 401 aa)
  L-methionine + ATP + H2O = S-adenosyl-L-methionine + phosphate + diphosphate
Not found in this genome: MET2 (COG2021), MetK2 (COG1812)
